A KEGG organism pathway
Organism: Cohnella cholangitidis (Prokaryotes > Bacteria > Bacilli > Cohnella)
Derived from the reference map by orthology, which does not show that the pathway is active here.
Only part of this genome's gene assignments is listed here.

Reactions:
4-Methyl-2-oxopentanoate + Thiamin diphosphate => 3-Methyl-1-hydroxybutyl-ThPP. 4-Methyl-2-oxopentanoate + Thiamin diphosphate <=> 3-Methyl-1-hydroxybutyl-ThPP + CO2 (R07601, EC 1.2.4.4). Catalysed by 2-oxoisovalerate dehydrogenase E1 component subunit alpha: FPL14_26330; 2-oxoisovalerate dehydrogenase E1 component subunit beta: FPL14_26335.
3-Methyl-1-hydroxybutyl-ThPP + Enzyme N6-(lipoyl)lysine <=> [Dihydrolipoyllysine-residue (2-methylpropanoyl)transferase] S-(3-methylbutanoyl)dihydrolipoyllysine + Thiamin diphosphate (R07602, EC 1.2.4.4). Catalysed by 2-oxoisovalerate dehydrogenase E1 component subunit alpha: FPL14_26330; 2-oxoisovalerate dehydrogenase E1 component subunit beta: FPL14_26335.
[Dihydrolipoyllysine-residue (2-methylpropanoyl)transferase] S-(3-methylbutanoyl)dihydrolipoyllysine => 3-Methylbutanoyl-CoA + Enzyme N6-(dihydrolipoyl)lysine. 3-Methylbutanoyl-CoA + Enzyme N6-(dihydrolipoyl)lysine <=> CoA + [Dihydrolipoyllysine-residue (2-methylpropanoyl)transferase] S-(3-methylbutanoyl)dihydrolipoyllysine (R04097, EC 2.3.1.168). Catalysed by 2-oxoisovalerate dehydrogenase E2 component (dihydrolipoyl transacylase): FPL14_26340.
Enzyme N6-(dihydrolipoyl)lysine => Enzyme N6-(lipoyl)lysine. Enzyme N6-(dihydrolipoyl)lysine + NAD+ <=> Enzyme N6-(lipoyl)lysine + NADH + H+ (R07618, EC 1.8.1.4). Catalysed by dihydrolipoyl dehydrogenase: lpdA (FPL14_26325), lpdA (FPL14_28145).
3-Methyl-2-oxobutanoic acid + Thiamin diphosphate => 2-Methyl-1-hydroxypropyl-ThPP. 3-Methyl-2-oxobutanoic acid + Thiamin diphosphate <=> 2-Methyl-1-hydroxypropyl-ThPP + CO2 (R07599, EC 1.2.4.4). Catalysed by 2-oxoisovalerate dehydrogenase E1 component subunit alpha: FPL14_26330; 2-oxoisovalerate dehydrogenase E1 component subunit beta: FPL14_26335.
2-Methyl-1-hydroxypropyl-ThPP + Enzyme N6-(lipoyl)lysine <=> [Dihydrolipoyllysine-residue (2-methylpropanoyl)transferase] S-(2-methylpropanoyl)dihydrolipoyllysine + Thiamin diphosphate (R07600, EC 1.2.4.4). Catalysed by 2-oxoisovalerate dehydrogenase E1 component subunit alpha: FPL14_26330; 2-oxoisovalerate dehydrogenase E1 component subunit beta: FPL14_26335.
(S)-3-Methyl-2-oxopentanoic acid + Thiamin diphosphate => 2-Methyl-1-hydroxybutyl-ThPP. (S)-3-Methyl-2-oxopentanoic acid + Thiamin diphosphate <=> 2-Methyl-1-hydroxybutyl-ThPP + CO2 (R07603, EC 1.2.4.4). Catalysed by 2-oxoisovalerate dehydrogenase E1 component subunit alpha: FPL14_26330; 2-oxoisovalerate dehydrogenase E1 component subunit beta: FPL14_26335.
Enzyme N6-(lipoyl)lysine + 2-Methyl-1-hydroxybutyl-ThPP => [Dihydrolipoyllysine-residue (2-methylpropanoyl)transferase] S-(2-methylbutanoyl)dihydrolipoyllysine + Thiamin diphosphate. 2-Methyl-1-hydroxybutyl-ThPP + Enzyme N6-(lipoyl)lysine <=> [Dihydrolipoyllysine-residue (2-methylpropanoyl)transferase] S-(2-methylbutanoyl)dihydrolipoyllysine + Thiamin diphosphate (R07604, EC 1.2.4.4). Catalysed by 2-oxoisovalerate dehydrogenase E1 component subunit alpha: FPL14_26330; 2-oxoisovalerate dehydrogenase E1 component subunit beta: FPL14_26335.
[Dihydrolipoyllysine-residue (2-methylpropanoyl)transferase] S-(2-methylbutanoyl)dihydrolipoyllysine => (S)-2-Methylbutanoyl-CoA + Enzyme N6-(dihydrolipoyl)lysine. (S)-2-Methylbutanoyl-CoA + Enzyme N6-(dihydrolipoyl)lysine <=> CoA + [Dihydrolipoyllysine-residue (2-methylpropanoyl)transferase] S-(2-methylbutanoyl)dihydrolipoyllysine (R03174, EC 2.3.1.168). Catalysed by 2-oxoisovalerate dehydrogenase E2 component (dihydrolipoyl transacylase): FPL14_26340.
[Dihydrolipoyllysine-residue (2-methylpropanoyl)transferase] S-(2-methylpropanoyl)dihydrolipoyllysine => 2-Methylpropanoyl-CoA + Enzyme N6-(dihydrolipoyl)lysine. 2-Methylpropanoyl-CoA + Enzyme N6-(dihydrolipoyl)lysine <=> CoA + [Dihydrolipoyllysine-residue (2-methylpropanoyl)transferase] S-(2-methylpropanoyl)dihydrolipoyllysine (R02662, EC 2.3.1.168). Catalysed by 2-oxoisovalerate dehydrogenase E2 component (dihydrolipoyl transacylase): FPL14_26340.
(S)-Methylmalonate semialdehyde => Methylmalonate. (S)-Methylmalonate semialdehyde + NAD+ + H2O <=> Methylmalonate + NADH + H+ (R03869, EC 1.2.1.3). Catalysed by aldehyde dehydrogenase (NAD+): FPL14_08005.
Acetoacetate <=> Acetoacetyl-CoA. Succinyl-CoA + Acetoacetate <=> Succinate + Acetoacetyl-CoA (R00410, EC 2.8.3.5). Catalysed by 3-oxoacid CoA-transferase subunit A: FPL14_00610; 3-oxoacid CoA-transferase subunit B: FPL14_00605.

The pathway described above: Valine, leucine and isoleucine degradation - Cohnella cholangitidis
KEGG pathway cchl00280
Class: Metabolism > Amino acid metabolism
